Lipid metabolism > glycerolipid biosynthesis > phosphatidylglycerol > phosphatidylglycerophosphate synthase (PGPS)
Hordeum vulgare, MapMan bin assignment (PLAZA 5.0)

Identifier: 5.2.7.2
Parent bin: Lipid metabolism > glycerolipid biosynthesis > phosphatidylglycerol

Genes assigned to this bin (1):
- Horvu_MOREX_4H01G316100
